Pyruvate metabolism - Methanocaldococcus sp. FS406-22
KEGG pathway mfs00620
Organism: Methanocaldococcus sp. FS406-22 (Prokaryotes > Archaea > Methanobacteriota > Methanocaldococcus)
Projected from a reference pathway through KEGG orthologs, so not all of it need apply to this organism.
Only part of this genome's gene assignments is listed here.
Class: Metabolism > Carbohydrate metabolism

[Reactions]
- Pyruvate <=> Acetyl-CoA. 2 Reduced ferredoxin + Acetyl-CoA + CO2 + 2 H+ <=> 2 Oxidized ferredoxin + Pyruvate + CoA (R01196, EC 1.2.7.1, 1.2.7.11). Catalysed by pyruvate ferredoxin oxidoreductase alpha subunit: MFS40622_0476; pyruvate ferredoxin oxidoreductase beta subunit: MFS40622_0477; pyruvate ferredoxin oxidoreductase delta subunit: MFS40622_0475; pyruvate ferredoxin oxidoreductase gamma subunit: MFS40622_0474; 2-oxoglutarate/2-oxoacid ferredoxin oxidoreductase subunit beta: MFS40622_0307.
- Oxaloacetate <=> (S)-Malate. (S)-Malate + NAD+ <=> Oxaloacetate + NADH + H+ (R00342, EC 1.1.1.37). Catalysed by malate dehydrogenase: MFS40622_1761.
- Pyruvate <=> Phosphoenolpyruvate. ATP + Pyruvate + H2O <=> AMP + Phosphoenolpyruvate + Orthophosphate (R00199, EC 2.7.9.2). Catalysed by pyruvate, water dikinase: MFS40622_0312.
- Phosphoenolpyruvate => Pyruvate. ATP + Pyruvate <=> ADP + Phosphoenolpyruvate (R00200, EC 2.7.1.40). Catalysed by pyruvate kinase: MFS40622_1008.
- Acetyl-CoA => (R)-2-Hydroxybutane-1,2,4-tricarboxylate. Acetyl-CoA + H2O + 2-Oxoglutarate <=> (R)-2-Hydroxybutane-1,2,4-tricarboxylate + CoA (R00271, EC 2.3.3.14). Catalysed by methanogen homocitrate synthase: MFS40622_1791.
- Phosphoenolpyruvate => Pyruvate. Nucleoside triphosphate + Pyruvate <=> NDP + Phosphoenolpyruvate (R02320, EC 2.7.1.40). Catalysed by pyruvate kinase: MFS40622_1008.
- (S)-Malate <=> Fumarate. (S)-Malate <=> Fumarate + H2O (R01082, EC 4.2.1.2). Catalysed by fumarate hydratase subunit alpha: MFS40622_0353.

[Modules complete in this genome]
- Pyruvate oxidation, pyruvate => acetyl-CoA (M00307)
